EMBL GEMs Pedobacter rhizosphaerae DSM 18610: Nucleotide Salvage Pathway
Organism: Pedobacter rhizosphaerae DSM 18610
94 reactions and 51 genes.
The model file names no subsystems; reactions are grouped by the subsystem or pathway that their identifiers have in BiGG, VMH, KEGG or MetaCyc, so a group may be only a fragment of its pathway.

reaction | equation | compartment | EC | gene rule | PMID
ADK1: Adenylate kinase | AMP + ATP ⇌ 2 ADP | cytosol | 2.7.4.3 | WP_090883563.1 | -
ADK3: Adentylate kinase (GTP) | AMP + GTP ⇌ ADP + GDP | cytosol | 2.7.4.4 | WP_090883563.1 or WP_090885022.1 | -
ADPRDP: ADPribose diphosphatase | ADPribose + H2O → AMP + 2 H+ + Alpha-D-Ribose 5-phosphate | cytosol | 3.6.1.13 | WP_090882042.1 or WP_090887580.1 or WP_090888473.1 | -
AMPN: AMP nucleosidase | AMP + H2O → Adenine + Alpha-D-Ribose 5-phosphate | cytosol | 3.2.2.4 | WP_090885929.1 | -
ADD: Adenine deaminase | Adenine + H+ + H2O → Hypoxanthine + Ammonium | cytosol | 3.5.4.2 | WP_090884980.1 or WP_090885106.1 | -
HXAND: Hypoxanthine dehydrogenase | H2O + Hypoxanthine + NAD+ → H+ + NADH + Xanthine | cytosol | 1.17.1.4 | WP_090882424.1 or WP_090882745.1 | -
PUNP7: Purine-nucleoside phosphorylase (Xanthosine) | Phosphate + Xanthosine ⇌ Alpha-D-Ribose 1-phosphate + Xanthine | cytosol | 2.4.2.1 | WP_090884858.1 | -
PUNP1: Purine-nucleoside phosphorylase (Adenosine) | Adenosine + Phosphate ⇌ Adenine + Alpha-D-Ribose 1-phosphate | cytosol | 2.4.2.1 | WP_090884858.1 | -
PUNP2: Purine-nucleoside phosphorylase (Deoxyadenosine) | Deoxyadenosine + Phosphate ⇌ 2-Deoxy-D-ribose 1-phosphate + Adenine | cytosol | 2.4.2.1 | WP_090884858.1 | -
DURIPP: Deoxyuridine phosphorylase | Deoxyuridine + Phosphate ⇌ 2-Deoxy-D-ribose 1-phosphate + Uracil | cytosol | 2.4.2.4 | WP_090884858.1 | -
PUNP4: Purine-nucleoside phosphorylase (Deoxyguanosine) | Deoxyguanosine + Phosphate ⇌ 2-Deoxy-D-ribose 1-phosphate + Guanine | cytosol | 2.4.2.4 | WP_090884858.1 | -
PUNP6: Purine-nucleoside phosphorylase (Deoxyinosine) | Deoxyinosine + Phosphate ⇌ 2-Deoxy-D-ribose 1-phosphate + Hypoxanthine | cytosol | 2.4.2.4 | WP_090884858.1 | -
HXPRT: Hypoxanthine phosphoribosyltransferase (Hypoxanthine) | Hypoxanthine + 5-Phospho-alpha-D-ribose 1-diphosphate → IMP + Diphosphate | cytosol | 2.4.2.8 | WP_090879576.1 | -
PUNP5: Purine-nucleoside phosphorylase (Inosine) | Inosine + Phosphate ⇌ Hypoxanthine + Alpha-D-Ribose 1-phosphate | cytosol | 2.4.2.15 | WP_090884858.1 | -
PUNP3: Purine-nucleoside phosphorylase (Guanosine) | Guanosine + Phosphate ⇌ Guanine + Alpha-D-Ribose 1-phosphate | cytosol | 2.4.2.15 | WP_090884858.1 | -
GUAD: Guanine deaminase | Guanine + H+ + H2O → Ammonium + Xanthine | cytosol | 3.5.4.3 | WP_090884086.1 | -
XAND: Xanthine dehydrogenase | H2O + NAD+ + Xanthine → H+ + NADH + Urate | cytosol | 1.17.1.4 | WP_090882424.1 or WP_090882745.1 | -
GUAPRT: Guanine phosphoribosyltransferase | Guanine + 5-Phospho-alpha-D-ribose 1-diphosphate → GMP + Diphosphate | cytosol | 2.4.2.8 | WP_090879576.1 | -
GK1: Guanylate kinase (GMP:ATP) | ATP + GMP ⇌ ADP + GDP | cytosol | 2.7.4.8 | WP_090885022.1 | -
NTD9: 5'-nucleotidase (GMP) | GMP + H2O → Guanosine + Phosphate | cytosol | 3.1.3.5 | WP_090886625.1 | -
UPPRT: Uracil phosphoribosyltransferase | 5-Phospho-alpha-D-ribose 1-diphosphate + Uracil → Diphosphate + UMP | cytosol | 2.4.2.9 | WP_090880308.1 or WP_090881127.1 or WP_090887525.1 | -
NTD2: 5'-nucleotidase (UMP) | H2O + UMP → Phosphate + Uridine | cytosol | 3.1.3.5 | WP_090880305.1 or WP_090886625.1 | -
URIK1: Uridine kinase  ATPUridine | ATP + Uridine → ADP + H+ + UMP | cytosol | 2.7.1.48 | WP_090881588.1 | -
UMPK: UMP kinase | ATP + UMP ⇌ ADP + UDP | cytosol | 2.7.4.4 | WP_090881093.1 or WP_090883563.1 or WP_090887962.1 | -
URIK2: Uridine kinase (GTP:Uridine) | GTP + Uridine → GDP + H+ + UMP | cytosol | 2.7.1.48 | WP_090881588.1 | -
AP4AS: Ap4A synthetase | 2 ATP + H+ → P1,P4-Bis(5'-adenosyl) tetraphosphate + Diphosphate | cytosol | 2.7.7 | WP_090883799.1 | -
AP4AH: Ap4A hydrolase | P1,P4-Bis(5'-adenosyl) tetraphosphate + H2O → 2 ADP + 2 H+ | cytosol | 3.6.1.41 | - | -
ATPHs: ATP amine hydrolysis (spontaneous) | ATP + H+ + H2O → ITP + Ammonium | cytosol | 3.5.4.18 | none (spontaneous) | -
ADK4: Adentylate kinase (ITP) | AMP + ITP ⇌ ADP + IDP | cytosol | - | WP_090883563.1 | -
NTP10: Nucleoside-triphosphatase (ITP) | H2O + ITP → H+ + IDP + Phosphate | cytosol | 3.6.1.5 | WP_090881916.1 | -
NTPP9: Nucleoside triphosphate pyrophosphorylase (itp) | H2O + ITP → H+ + IMP + Diphosphate | cytosol | 3.6.1.8 | WP_090880979.1 or WP_090884963.1 | -
CSND: Cytosine deaminase | Cytosine + H+ + H2O → Ammonium + Uracil | cytosol | 3.5.4.1 | WP_090884591.1 or WP_090886107.1 | -
CYTK1: Cytidylate kinase (CMP) | ATP + CMP ⇌ ADP + CDP | cytosol | 2.7.4.25 | WP_090881093.1 or WP_090883563.1 | -
NDPK3: Nucleoside-diphosphate kinase (ATP:CDP) | ATP + CDP ⇌ ADP + CTP | cytosol | 2.7.4.6 | WP_090888943.1 | -
NTP5: Nucleoside-triphosphatase (CTP) | CTP + H2O → CDP + H+ + Phosphate | cytosol | 3.6.1.5 | WP_090881916.1 | -
PYK4: Pyruvate kinase(4) | CDP + H+ + Phosphoenolpyruvate → CTP + Pyruvate | cytosol | 2.7.1.40 | WP_090885005.1 | -
NTPP4: Nucleoside triphosphate pyrophosphorylase (ctp) | CTP + H2O → CMP + H+ + Diphosphate | cytosol | 3.6.1.8 | WP_090880979.1 | -
RNTR3: Ribonucleoside triphosphate reductase  CTP | CTP + Reduced thioredoxin → DCTP + H2O + Oxidized thioredoxin | cytosol | 1.17.4.2 | WP_090884505.1 | -
DCTPD: DCTP deaminase | DCTP + H+ + H2O → DUTP + Ammonium | cytosol | 3.5.4.13 | WP_090882100.1 | -
DUTPDP: DUTP diphosphatase | DUTP + H2O → DUMP + H+ + Diphosphate | cytosol | 3.6.1.23 | WP_090887904.1 | -
NTD1: 5'-nucleotidase (dUMP) | DUMP + H2O → Deoxyuridine + Phosphate | cytosol | 3.1.3.89 | WP_090880305.1 or WP_090886625.1 | -
DURIK1: Deoxyuridine kinase (ATP:Deoxyuridine) | ATP + Deoxyuridine → ADP + DUMP + H+ | cytosol | 2.7.1.21 | WP_090884191.1 | -
TMDS: Thymidylate synthase | DUMP + 5,10-Methylenetetrahydrofolate → 7,8-Dihydrofolate + DTMP | cytosol | 2.1.1.45 | WP_090880608.1 | -
DTMPK: DTMP kinase | ATP + DTMP ⇌ ADP + DTDP | cytosol | 2.7.4.9 | - | -
NDPK4: Nucleoside-diphosphate kinase (ATP:dTDP) | ATP + DTDP ⇌ ADP + DTTP | cytosol | 2.7.4.6 | WP_090888943.1 | -
NTPP7: Nucleoside triphosphate pyrophosphorylase (dttp) | DTTP + H2O → DTMP + H+ + Diphosphate | cytosol | 3.6.1.19 | WP_090880979.1 | -
NTD5: 5'-nucleotidase (dTMP) | DTMP + H2O → Phosphate + Thymidine | cytosol | 3.1.3.89 | WP_090880305.1 or WP_090886625.1 | -
TMDK1: Thymidine kinase (ATP:thymidine) | ATP + Thymidine → ADP + DTMP + H+ | cytosol | 2.7.1.21 | WP_090884191.1 | -
URIDK2r: Uridylate kinase (dUMP) | ATP + DUMP ⇌ ADP + DUDP | cytosol | 2.7.4.9 | WP_090881093.1 | -
NDPK6: Nucleoside-diphosphate kinase (ATP:dUDP) | ATP + DUDP ⇌ ADP + DUTP | cytosol | 2.7.4.6 | WP_090888943.1 | -
NDPK7: Nucleoside-diphosphate kinase (ATP:dCDP) | ATP + DCDP ⇌ ADP + DCTP | cytosol | 2.7.4.6 | WP_090888943.1 | -
NTPP3: Nucleoside triphosphate pyrophosphorylase (dctp) | DCTP + H2O → DCMP + H+ + Diphosphate | cytosol | 3.6.1.65 | WP_090880979.1 | -
CYTK2: Cytidylate kinase (dCMP) | ATP + DCMP ⇌ ADP + DCDP | cytosol | 2.7.4.25 | WP_090881093.1 or WP_090883563.1 | -
NTD3: 5'-nucleotidase (dCMP) | DCMP + H2O → Deoxycytidine + Phosphate | cytosol | 3.1.3.89 | WP_090886625.1 | -
DCYTD: Deoxycytidine deaminase | Deoxycytidine + H+ + H2O → Deoxyuridine + Ammonium | cytosol | 3.5.4.5 | WP_090883444.1 | -
RNDR3: Ribonucleoside-diphosphate reductase (CDP) | CDP + Reduced thioredoxin → DCDP + H2O + Oxidized thioredoxin | cytosol | 1.17.4.1 | WP_090884053.1 or (WP_090879835.1 and WP_090888001.1 and WP_090888004.1) or (WP_090882969.1 and WP_090888001.1 and WP_090888004.1) | -
DGUNC: Diguanylate cyclase | 2 GTP → 2 Diphosphate + Cyclic diguanosine monophosphate | cytosol | - | WP_090882363.1 or WP_090883749.1 or WP_090884448.1 or WP_090884580.1 or WP_090885158.1 or WP_090887776.1 | -
GTPHs: GTP amine hydrolysis (spontaneous) | GTP + H+ + H2O → Ammonium + XTP | cytosol | - | none (spontaneous) | -
NTPP11: Nucleoside triphosphate pyrophosphorylase (xtp) | H2O + XTP → H+ + Diphosphate + Xanthosine 5'-phosphate | cytosol | 3.6.1.66 | WP_090884963.1 | -
NTD10: 5'-nucleotidase (XMP) | H2O + Xanthosine 5'-phosphate → Phosphate + Xanthosine | cytosol | 3.1.3.5 | WP_090886625.1 | -
LDGUNPD: Linear diguanylate phosphodiesterase | H2O + 5-Phosphoguanylyl(3->5)guanosine → 2 GMP + H+ | cytosol | - | - | -
NDPK1: Nucleoside-diphosphate kinase (ATP:GDP) | ATP + GDP ⇌ ADP + GTP | cytosol | 2.7.4.6 | WP_090888943.1 | -
NDPK2: Nucleoside-diphosphate kinase (ATP:UDP) | ATP + UDP ⇌ ADP + UTP | cytosol | 2.7.4.6 | WP_090888943.1 | -
NTPP8: Nucleoside triphosphate pyrophosphorylase (utp) | H2O + UTP → H+ + Diphosphate + UMP | cytosol | 3.6.1.8 | WP_090880979.1 | -
RNTR4: Ribonucleoside triphosphate reductase  UTP | Reduced thioredoxin + UTP → DUTP + H2O + Oxidized thioredoxin | cytosol | 1.17.4.2 | WP_090884505.1 | -
NNATr: Nicotinate-nucleotide adenylyltransferase | ATP + H+ + Nicotinate D-ribonucleotide ⇌ Deamino-NAD+ + Diphosphate | cytosol | 2.7.7.18 | WP_090885025.1 | -
NTD4: 5'-nucleotidase (CMP) | CMP + H2O → Cytidine + Phosphate | cytosol | 3.1.3.91 | WP_090886625.1 | -
CYTD: Cytidine deaminase | Cytidine + H+ + H2O → Ammonium + Uridine | cytosol | 3.5.4.5 | WP_090883444.1 | -
CYTDK1: ATP:cytidine 5'-phosphotransferase | ATP + Cytidine → ADP + CMP + H+ | cytosol | 2.7.1.48 | WP_090881588.1 | -
CYTDK2: Cytidine kinase (GTP) | Cytidine + GTP → CMP + GDP + H+ | cytosol | 2.7.1.48 | WP_090881588.1 | -
NTD7: 5'-nucleotidase (AMP) | AMP + H2O → Adenosine + Phosphate | cytosol | 3.1.3.5 | WP_090886625.1 | -
ADNK1: Adenosine kinase | Adenosine + ATP → ADP + AMP + H+ | cytosol | 2.7.1.74 | WP_090882163.1 or WP_090883563.1 or WP_090890145.1 | -
NTP3: Nucleoside-triphosphatase (GTP) | GTP + H2O → GDP + H+ + Phosphate | cytosol | 3.6.5.6 | WP_090881916.1 | -
NTPP2: Nucleoside triphosphate pyrophosphorylase (gtp) | GTP + H2O → GMP + H+ + Diphosphate | cytosol | 3.6.1.8 | WP_090880979.1 | -
NTPP6: Nucleoside triphosphate pyrophosphorylase (atp) | ATP + H2O → AMP + H+ + Diphosphate | cytosol | 3.6.1.8 | WP_090880979.1 | -
PYK2: Pyruvate kinase(2) | H+ + Phosphoenolpyruvate + UDP → Pyruvate + UTP | cytosol | 2.7.1.40 | WP_090885005.1 | -
PYK3: Pyruvate kinase(3) | GDP + H+ + Phosphoenolpyruvate → GTP + Pyruvate | cytosol | 2.7.1.40 | WP_090885005.1 | -
RNDR1: Ribonucleoside-diphosphate reductase (ADP) | ADP + Reduced thioredoxin → DADP + H2O + Oxidized thioredoxin | cytosol | 1.17.4.1 | WP_090884053.1 or (WP_090879835.1 and WP_090888001.1 and WP_090888004.1) or (WP_090882969.1 and WP_090888001.1 and WP_090888004.1) | -
DADK: Deoxyadenylate kinase | ATP + DAMP ⇌ ADP + DADP | cytosol | 2.7.4.3 | WP_090883563.1 or WP_090884100.1 | -
NDPK8: Nucleoside-diphosphate kinase (ATP:dADP) | ATP + DADP ⇌ ADP + DATP | cytosol | 2.7.4.6 | WP_090888943.1 | -
DATPHs: DATP amine hydrolysis (spontaneous) | DATP + H+ + H2O → DITP + Ammonium | cytosol | - | none (spontaneous) | -
NTPP10: Nucleoside triphosphate pyrophosphorylase (ditp) | DITP + H2O → DIMP + H+ + Diphosphate | cytosol | 3.6.1.66 | WP_090880979.1 or WP_090884963.1 | -
NTD12: 5'-nucleotidase (dIMP) | DIMP + H2O → Deoxyinosine + Phosphate | cytosol | - | - | -
NTPP5: Nucleoside triphosphate pyrophosphorylase (datp) | DATP + H2O → DAMP + H+ + Diphosphate | cytosol | 3.6.1.19 | WP_090880979.1 | -
NTD6: 5'-nucleotidase (dAMP) | DAMP + H2O → Deoxyadenosine + Phosphate | cytosol | 3.1.3.89 | WP_090886625.1 | -
RNDR2: Ribonucleoside-diphosphate reductase (GDP) | GDP + Reduced thioredoxin → DGDP + H2O + Oxidized thioredoxin | cytosol | 1.17.4.1 | WP_090884053.1 or (WP_090879835.1 and WP_090888001.1 and WP_090888004.1) or (WP_090882969.1 and WP_090888001.1 and WP_090888004.1) | -
DGK1: Deoxyguanylate kinase (dGMP:ATP) | ATP + DGMP ⇌ ADP + DGDP | cytosol | 2.7.4.8 | WP_090885022.1 | -
NDPK5: Nucleoside-diphosphate kinase (ATP:dGDP) | ATP + DGDP ⇌ ADP + DGTP | cytosol | 2.7.4.6 | WP_090888943.1 | -
NTPP1: Nucleoside triphosphate pyrophosphorylase (dgtp) | DGTP + H2O → DGMP + H+ + Diphosphate | cytosol | 3.6.1.19 | WP_090880979.1 | -
NTD8: 5'-nucleotidase (dGMP) | DGMP + H2O → Deoxyguanosine + Phosphate | cytosol | 3.1.3.89 | WP_090886625.1 | -
NTPTP1: Nucleoside triphosphate tripolyhydrolase | DGTP + H2O → Deoxyguanosine + Inorganic triphosphate | cytosol | 3.1.5.1 | WP_090886500.1 | -
RNDR4: Ribonucleoside-diphosphate reductase (UDP) | Reduced thioredoxin + UDP → DUDP + H2O + Oxidized thioredoxin | cytosol | 1.17.4.1 | WP_090884053.1 or (WP_090879835.1 and WP_090888001.1 and WP_090888004.1) or (WP_090882969.1 and WP_090888001.1 and WP_090888004.1) | -
RNTR1: Ribonucleoside triphosphate reductase  ATP | ATP + Reduced thioredoxin → DATP + H2O + Oxidized thioredoxin | cytosol | 1.17.4.2 | WP_090884505.1 | -
RNTR2: Ribonucleoside triphosphate reductase  GTP | GTP + Reduced thioredoxin → DGTP + H2O + Oxidized thioredoxin | cytosol | 1.17.4.2 | WP_090884505.1 | -

Genes: WP_090884980.1, WP_090885106.1, WP_090883563.1, WP_090885022.1, WP_090882163.1, WP_090890145.1, WP_090882042.1, WP_090887580.1, WP_090888473.1, WP_090885929.1, WP_090883799.1, WP_090884591.1, WP_090886107.1, WP_090883444.1, WP_090881588.1, WP_090881093.1, WP_090884100.1, WP_090882100.1, WP_090882363.1, WP_090883749.1, WP_090884448.1, WP_090884580.1, WP_090885158.1, WP_090887776.1, WP_090884191.1, WP_090884858.1, WP_090887904.1, WP_090884086.1, WP_090879576.1, WP_090882424.1, WP_090882745.1, WP_090888943.1, WP_090885025.1, WP_090880305.1, WP_090886625.1, WP_090881916.1, WP_090880979.1, WP_090884963.1, WP_090886500.1, WP_090885005.1, WP_090884053.1, WP_090879835.1, WP_090888001.1, WP_090888004.1, WP_090882969.1, WP_090884505.1, WP_090880608.1, WP_090887962.1, WP_090880308.1, WP_090881127.1, WP_090887525.1